NADH dehydrogenase in Citromicrobium JL477

Genome GCF_001304795.1 (Alphaproteobacteria); 15 of 15 orthologous groups present.

- NuoB, NADH:ubiquinone oxidoreductase 20 kD subunit (chain B) or related Fe-S oxidoreductase (COG0377; EC 7.1.1.2): WG74_RS10940 (WP_029140453.1, 177 aa)
  a ubiquinone + NADH + 5 H(+)(in) = a ubiquinol + NAD(+) + 4 H(+)(out)
- NuoD, NADH:ubiquinone oxidoreductase 49 kD subunit (chain D) (COG0649; EC 7.1.1.2): WG74_RS10925 (WP_010237535.1, 405 aa)
  a ubiquinone + NADH + 5 H(+)(in) = a ubiquinol + NAD(+) + 4 H(+)(out)
- NuoK, NADH:ubiquinone oxidoreductase subunit 11 or 4L (chain K) (COG0713; EC 7.1.1.2): WG74_RS10860 (WP_010237573.1, 101 aa)
  a ubiquinone + NADH + 5 H(+)(in) = a ubiquinol + NAD(+) + 4 H(+)(out)
- NuoA, NADH:ubiquinone oxidoreductase subunit 3 (chain A) (COG0838; EC 7.1.1.2): WG74_RS10945 (WP_010237527.1, 124 aa)
  a ubiquinone + NADH + 5 H(+)(in) = a ubiquinol + NAD(+) + 4 H(+)(out)
- NuoJ, NADH:ubiquinone oxidoreductase subunit 6 (chain J) (COG0839; EC 7.1.1.2): WG74_RS10865 (WP_010237571.1, 206 aa)
  a ubiquinone + NADH + 5 H(+)(in) = a ubiquinol + NAD(+) + 4 H(+)(out)
- NuoC, NADH:ubiquinone oxidoreductase 27 kD subunit (chain C) (COG0852; EC 7.1.1.2): WG74_RS10935 (WP_010237531.1, 283 aa)
  a ubiquinone + NADH + 5 H(+)(in) = a ubiquinol + NAD(+) + 4 H(+)(out)
- NuoH, NADH:ubiquinone oxidoreductase subunit 1 (chain H) (COG1005; EC 7.1.1.2): WG74_RS10880 (WP_010237563.1, 351 aa)
  a ubiquinone + NADH + 5 H(+)(in) = a ubiquinol + NAD(+) + 4 H(+)(out)
- NuoN, NADH:ubiquinone oxidoreductase subunit 2 (chain N) (COG1007; EC 7.1.1.2): WG74_RS10845 (WP_010237579.1, 487 aa)
  a ubiquinone + NADH + 5 H(+)(in) = a ubiquinol + NAD(+) + 4 H(+)(out)
- NuoM, NADH:ubiquinone oxidoreductase subunit 4 (chain M) (COG1008; EC 7.1.1.2): WG74_RS10850 (WP_010237576.1, 532 aa)
  a ubiquinone + NADH + 5 H(+)(in) = a ubiquinol + NAD(+) + 4 H(+)(out)
- NuoL, Membrane H+-translocase/NADH:ubiquinone oxidoreductase subunit 5 (chain L)/Multisubunit Na+/H+ antiporter, MnhA subunit (COG1009; EC 7.1.1.2): WG74_RS10855 (WP_010237575.1, 686 aa), WG74_RS11850 (WP_010237124.1, 520 aa)
  a ubiquinone + NADH + 5 H(+)(in) = a ubiquinol + NAD(+) + 4 H(+)(out)
- NuoG, NADH dehydrogenase/NADH:ubiquinone oxidoreductase 75 kD subunit (chain G) (COG1034; EC 7.1.1.2): WG74_RS10885 (WP_010237561.1, 680 aa)
  a ubiquinone + NADH + 5 H(+)(in) = a ubiquinol + NAD(+) + 4 H(+)(out)
- NuoI, Formate hydrogenlyase subunit 6/NADH:ubiquinone oxidoreductase 23 kD subunit (chain I) (COG1143; EC 7.1.1.2): WG74_RS10870 (WP_010237569.1, 161 aa)
  a ubiquinone + NADH + 5 H(+)(in) = a ubiquinol + NAD(+) + 4 H(+)(out)
- NuoF, NADH:ubiquinone oxidoreductase, NADH-binding 51 kD subunit (chain F) (COG1894; EC 7.1.1.2): WG74_RS10910 (WP_010237552.1, 431 aa)
  a ubiquinone + NADH + 5 H(+)(in) = a ubiquinol + NAD(+) + 4 H(+)(out)
- NuoE, NADH:ubiquinone oxidoreductase 24 kD subunit (chain E) (COG1905; EC 7.1.1.2): WG74_RS10920 (WP_010237539.1, 222 aa)
  a ubiquinone + NADH + 5 H(+)(in) = a ubiquinol + NAD(+) + 4 H(+)(out)
- NDUFA12, NADH:ubiquinone oxidoreductase NDUFA12 subunit (Leigh syndrome) (COG3761): WG74_RS15605 (WP_010234062.1, 140 aa)
